Organism: Fragaria vesca

Inferred computationally, by protein orthology, from the curated rice pathway; names of forms and residue numbers follow that pathway's proteins.

Steps (the source gives no order; links and order are inferred where one step's product is used by another), forming a cycle whose starting point here is arbitrary:

Step 1: Fe(III)-DMA influx through YSL15 membrane transporter
Inputs: Fe(III)-DMA [extracellular region]
Outputs: Fe(III)-DMA [cytosol]
Where:
  Fe(III)-DMA = complex of 2'-deoxymugineic acid, Fe3+
Leads to: step 2

Step 2: Export of Fe(III)-DMA from xylem cell to extracellular space
Inputs: Fe(III)-DMA [cytosol]
Outputs: Fe(III)-DMA [extracellular region]
Leads to: step 1, step 3, step 4

Step 3: Fe(III)-DMA influx through YSL16 membrane transporter
Inputs: Fe(III)-DMA [extracellular region]
Outputs: Fe(III)-DMA [cytosol]
Catalysed by: Homologues of YSL15 [plasma membrane], iron chelate transmembrane transporter activity
Where:
  Homologues of YSL15 = any of mrna01902.1-v1.0-hybrid, mrna12771.1-v1.0-hybrid
Leads to: step 2

Step 4: Import of Fe(III)-DMA from extracellular space to phloem cell
Inputs: Fe(III)-DMA [extracellular region]
Outputs: Fe(III)-DMA [cytosol]
Leads to: step 2

Step 5: Export of Fe(II)-NA from xylem cell to extracellular space
Inputs: Fe(II)-NA [cytosol]
Outputs: Fe(II)-NA [extracellular region]
Where:
  Fe(II)-NA = complex of nicotianamine, Fe2+
  nicotianamine = (S,S,S)-nicotianamine
Leads to: step 6

Step 6: Import of Fe(II)-NA from extracelluar space to phloem cell
Inputs: Fe(II)-NA [extracellular region]
Outputs: Fe(II)-NA [cytosol]
Catalysed by: Homologues of YSL15 [plasma membrane], iron-nicotianamine transmembrane transporter activity
Leads to: step 5

Step 7: DMA efflux mediated by TOM1
Inputs: 2'-deoxymugineic acid [cytosol]
Outputs: 2'-deoxymugineic acid [extracellular region]
Catalysed by: mrna00395.1-v1.0-hybrid [plasma membrane], transmembrane transporter activity

Step 8: Fe(II) influx through IRT1 membrane transporter
Inputs: Fe2+ [extracellular region]
Outputs: Fe2+ [cytosol]

Step 9: Fe(II) influx through NRAMP1 membrane transporter
Inputs: Fe2+ [extracellular region]
Outputs: Fe2+ [cytosol]
Catalysed by: mrna15844.1-v1.0-hybrid [plasma membrane], iron ion transmembrane transporter activity

Step 10: Export of Fe(II) from xylem cell to extracellular space
Inputs: Fe2+ [cytosol]
Outputs: Fe2+ [extracellular region]

Step 11: Import of Fe(II) from extracellular space to phloem cell
Inputs: Fe2+ [extracellular region]
Outputs: Fe2+ [cytosol]
Catalysed by: Homologues of IRT1 [plasma membrane], zinc ion transmembrane transporter activity
Where:
  Homologues of IRT1 = any of mrna24223.1-v1.0-hybrid, mrna19972.1-v1.0-hybrid, mrna19971.1-v1.0-hybrid, mrna18480.1-v1.0-hybrid

Step 12: DMA efflux mediated by TOM2
Inputs: 2'-deoxymugineic acid [cytosol]
Outputs: 2'-deoxymugineic acid [extracellular region]
Catalysed by: mrna00395.1-v1.0-hybrid [plasma membrane], transmembrane transporter activity

Members (8): mrna00395.1-v1.0-hybrid, mrna01902.1-v1.0-hybrid, mrna12771.1-v1.0-hybrid, mrna15844.1-v1.0-hybrid, mrna18480.1-v1.0-hybrid, mrna19971.1-v1.0-hybrid, mrna19972.1-v1.0-hybrid, mrna24223.1-v1.0-hybrid

Pathway: Iron uptake and transport in root vascular system
Plant Reactome R-FVE-9025727; GO: iron ion transport (GO:0006826)

Part of: Response to iron deficiency